Menaquinone biosynthesis in Rhynchophorus ferrugineus

Class: Quinol/quinone metabolism. Proteins placed by automatic annotation (unreviewed entries).

Other members. Genes: GWI33_008497 (A0A834II16)
